RNA biosynthesis > transcriptional regulation > C2C2 transcription factor superfamily > transcription factor (BBX-CO)
Brachypodium distachyon, MapMan bin assignment (PLAZA 5.0)

Identifier: 15.5.1.2
Parent bin: RNA biosynthesis > transcriptional regulation > C2C2 transcription factor superfamily

Genes assigned to this bin (12):
LOC100821263, LOC100822180, LOC100822550, LOC100823662, LOC100825107, LOC100827684, LOC100828160, LOC100830327, LOC100834144, LOC100834218, LOC100840783, LOC100842660
